# Styrene degradation - Bordetella hinzii
KEGG pathway bhz00643
Organism: Bordetella hinzii (Prokaryotes > Bacteria > Betaproteobacteria > Bordetella)
Genes are placed on KEGG's reference pathway by orthology. The organism may not use every step.
Class: Metabolism > Xenobiotics biodegradation and metabolism

Reactions:
* Homogentisate => 4-Maleylacetoacetate. Homogentisate + Oxygen <=> 4-Maleylacetoacetate (R02519, EC 1.13.11.5). Catalysed by homogentisate 1,2-dioxygenase: hmgA (ACR54_00733).
* 4-Maleylacetoacetate <=> 4-Fumarylacetoacetate (R03181, EC 5.2.1.2). Catalysed by maleylacetoacetate isomerase: nagL_1 (ACR54_01361), nagL_2 (ACR54_02470).
* 4-Fumarylacetoacetate => Fumarate + Acetoacetate. Acetoacetate + Fumarate <=> 4-Fumarylacetoacetate + H2O (R01364, EC 3.7.1.2). Catalysed by fumarylacetoacetase: ACR54_00732, ACR54_04633.
* Acrylic acid => Propenoyl-CoA. Acetyl-CoA + Acrylic acid <=> Acetate + Propenoyl-CoA (R05509, EC 2.8.3.12). Catalysed by glutaconate CoA-transferase, subunit A: catI (ACR54_04601); glutaconate CoA-transferase, subunit B: catJ (ACR54_04600).
* Acrylamide => Acrylic acid. Acrylic acid + Ammonia <=> Acrylamide + H2O (R05551, EC 3.5.1.4). Catalysed by amidase: aam (ACR54_03521), nylA (ACR54_04433), atzE_3 (ACR54_04443).
* 2-Phenylacetamide => Phenylacetic acid. 2-Phenylacetamide + H2O <=> Phenylacetic acid + Ammonia (R02540, EC 3.5.1.4). Catalysed by amidase: aam, nylA, atzE_3.
* Phenylacetonitrile => Phenylacetic acid. Phenylacetonitrile + 2 H2O <=> Phenylacetic acid + Ammonia (R07855, EC 3.5.5.1). Catalysed by nitrilase: nitA (ACR54_00880), ACR54_03873, ACR54_04418.

Compounds on the reference map, across all species:
Fumarate; Acetoacetate; (S)-Lactate; Acrylic acid; Homogentisate; 2-Hydroxy-2,4-pentadienoate; Phenylacetaldehyde; Lactoyl-CoA; Propenoyl-CoA; 4-Maleylacetoacetate; 4-Fumarylacetoacetate; Acrylamide; Acrylonitrile; 2-Phenylacetamide; 3-Hydroxyphenylacetate; 2-Hydroxyphenylacetate; Styrene; Styrene-cis-2,3-dihydrodiol; 3-Vinylcatechol; Phenylacetic acid; 2-Hydroxy-6-oxoocta-2,4,7-trienoate; Phenylacetonitrile; (Z)-Phenylacetaldehyde oxime; (S)-2-Phenyloxirane

Related pathways:
* Citrate cycle (TCA cycle); Phenylalanine metabolism; Benzoate degradation; Pyruvate metabolism; Propanoate metabolism
